Organism: Microbacterium lemovicicum. Proteins placed by automatic annotation (unreviewed entries).

Sub-pathway: pyridoxal 5'-phosphate from pyridoxine 5'-phosphate
Step 1 of 1: pyridoxal 5'-phosphate synthase (EC 1.4.3.5). Genes: pdxH_1 (CVS47_00029, A0A3S9W5U1)
  pyridoxine 5'-phosphate + O2 = pyridoxal 5'-phosphate + H2O2 [RHEA:15149]
  pyridoxamine 5'-phosphate + O2 + H2O = pyridoxal 5'-phosphate + H2O2 + NH4(+) [RHEA:15817]

Pathway: pyridoxal 5'-phosphate salvage (cofactor metabolism) in Microbacterium lemovicicum.
